Organism: Callosobruchus maculatus. Proteins placed by automatic annotation (unreviewed entries).

Sub-pathway: L-asparagine from L-aspartate (L-Gln route)
Step 1 of 1: asparagine synthase (glutamine-hydrolyzing) (EC 6.3.5.4). Genes: CALMAC_LOCUS12453 (A0A653CX03)
  L-aspartate + L-glutamine + ATP + H2O = L-asparagine + L-glutamate + AMP + diphosphate + H(+) [RHEA:12228]

Pathway: L-asparagine biosynthesis (amino-acid biosynthesis) in Callosobruchus maculatus.
